Organism: Dicrurus megarhynchus. Proteins placed by automatic annotation (unreviewed entries).

Member: carnitine O-palmitoyltransferase (EC 2.3.1.21). Genes: Cpt1a (DICMEG_R14514, A0A7K9ZP65)
  (R)-carnitine + hexadecanoyl-CoA = O-hexadecanoyl-(R)-carnitine + CoA [RHEA:12661]
Member: carnitine O-palmitoyltransferase (EC 2.3.1.21); carnitine O-octanoyltransferase (EC 2.3.1.137). Genes: Cpt2 (DICMEG_R13896, A0A7L0A7T9)
  (R)-carnitine + hexadecanoyl-CoA = O-hexadecanoyl-(R)-carnitine + CoA [RHEA:12661]
  octanoyl-CoA + (R)-carnitine = O-octanoyl-(R)-carnitine + CoA [RHEA:17177]
  4,8-dimethylnonanoyl-CoA + (R)-carnitine = O-4,8-dimethylnonanoyl-(R)-carnitine + CoA [RHEA:44860]
  eicosanoyl-CoA + (R)-carnitine = O-eicosanoyl-(R)-carnitine + CoA [RHEA:44844]
  (5Z)-tetradecenoyl-CoA + (R)-carnitine = O-(5Z)-tetradecenoyl-(R)-carnitine + CoA [RHEA:44852]
  (R)-carnitine + (9Z)-octadecenoyl-CoA = O-(9Z)-octadecenoyl-(R)-carnitine + CoA [RHEA:44856]
  tetradecanoyl-CoA + (R)-carnitine = O-tetradecanoyl-(R)-carnitine + CoA [RHEA:44832]
  decanoyl-CoA + (R)-carnitine = O-decanoyl-(R)-carnitine + CoA [RHEA:44828]
  (R)-carnitine + octadecanoyl-CoA = O-octadecanoyl-(R)-carnitine + CoA [RHEA:44840]
  dodecanoyl-CoA + (R)-carnitine = O-dodecanoyl-R-carnitine + CoA [RHEA:40279]
  (9Z)-tetradecenoyl-CoA + (R)-carnitine = O-(9Z)-tetradecenoyl-(R)-carnitine + CoA [RHEA:44848]
Member: carnitine O-octanoyltransferase (EC 2.3.1.137). Genes: Crot (DICMEG_R03854, A0A7K9Z783)
  octanoyl-CoA + (R)-carnitine = O-octanoyl-(R)-carnitine + CoA [RHEA:17177]
  4,8-dimethylnonanoyl-CoA + (R)-carnitine = O-4,8-dimethylnonanoyl-(R)-carnitine + CoA [RHEA:44860]

Pathway: fatty acid beta-oxidation (lipid metabolism) in Dicrurus megarhynchus.
